Chromatin organisation > chromatin structure
Brachypodium distachyon, MapMan bin assignment (PLAZA 5.0)

Identifier: 12.1
Parent bin: Chromatin organisation
Child terms with annotated genes: Chromatin organisation > chromatin structure > DNA wrapping (51); Chromatin organisation > chromatin structure > DNA bridging (3); Chromatin organisation > chromatin structure > DNA bending (8); Chromatin organisation > chromatin structure > structure modulation (4)

Chromatin organisation > chromatin structure > DNA wrapping (51):
- LOC100834711 (histone H2B.3)
- LOC100833883 (histone H2B.1)
- LOC100826679 (histone H3.2)
- LOC100840870 (probable histone H2A variant 3)
- LOC104584387 (histone H2AX)
- LOC100841029 (histone H2B.11)
- LOC100841093 (uncharacterized LOC100841093)
- LOC100829959 (histone H2B.1)
- LOC100839381 (histone H2B.5)
- LOC100846031 (histone H2B.1)
- Bradi1g48658
- LOC100830542 (histone H3.3)
- LOC100837337 (histone H3.3)
- Bradi4g06038
- LOC100830394 (probable histone H2A.2)
- Bradi1g77229
- LOC100824097 (histone H3-like 3)
- LOC100824697 (histone H4)
- LOC100837284 (histone H3.3)
- LOC100831894 (histone H2A)
- LOC100834710 (histone H3.2)
- LOC100823199 (histone H2A)
- LOC100845838 (histone H4)
- Bradi1g50822
- LOC100828791 (histone H3.2)
- LOC100829289 (histone H3.2)
- Bradi2g37331
- LOC100823859 (histone H3.3-like)
- LOC100824636 (probable histone H2A variant 3)
- Bradi5g19359
- LOC100829931 (histone H3.3)
- Bradi5g09841
- Bradi2g23004
- Bradi2g22985
- LOC100837970 (histone H2B.1)
- LOC100823315 (histone H4)
- LOC100826987 (probable histone H2A variant 2)
- LOC100840958 (histone H3.2)
- LOC100846160 (probable histone H2AXa)
- LOC100836331 (probable histone H2A.4)
- LOC100823508 (histone H2A)
- LOC100844075 (histone H2B.3)
- LOC100828728 (histone H2B.2)
- LOC100838029 (histone H4)
- LOC100830704 (probable histone H2A.7)
- LOC100827576 (histone H2B.1)
- LOC100823811 (histone H2B.1)
- Bradi4g37339
- LOC100829292 (histone H2B.1)
- LOC100842665 (histone H3.3)
- LOC100842023 (histone H2A.1)

Chromatin organisation > chromatin structure > DNA bridging (3):
LOC100829326, LOC100833820, LOC100834570

Chromatin organisation > chromatin structure > DNA bending (8):
LOC100829543 LOC100821521 Bradi1g29733 LOC100842658 LOC100825064 LOC100838395 LOC100831736 LOC100823983

Chromatin organisation > chromatin structure > structure modulation (4):
- LOC100846675 (uncharacterized protein DDB_G0290685)
- LOC100829258 (uncharacterized LOC100829258)
- LOC100828576 (protein DEK)
- LOC100841401 (claspin)
